Murein Biosynthesis in Sphingorhabdus marina DSM 22363
Subsystem of EMBL GEMs Sphingorhabdus marina DSM 22363, a genome-scale metabolic model of Sphingorhabdus marina DSM 22363. It holds 12 reactions and 6 genes.
The model file names no subsystems; reactions are grouped by the subsystem or pathway that their identifiers have in BiGG, VMH, KEGG or MetaCyc, so a group may be only a fragment of its pathway.

- H2O + Two linked disacharide pentapeptide and tripeptide murein units (uncrosslinked, middle of chain) => D-Alanine + Two linked disacharide tetrapeptide and tripeptide murein units (uncrosslinked, middle of chain) in the periplasm. Murein D,D-carboxypeptidase (murein5p3p) (periplasm) (EC 3.4.16.4), encoded by WP_074205512.1.
- H2O + Two linked disacharide tetrapeptide and tripeptide murein units (uncrosslinked, middle of chain) => D-Alanine + Two linked disacharide tripeptide murein units (uncrosslinked, middle of chain) in the periplasm. Murein L,D-carboxypeptidase (murein4p3p) (periplasm) (EC 3.4.17.13), no gene assigned.
- 2 Undecaprenyl-diphospho-N-acetylmuramoyl-(N-acetylglucosamine)-L-ala-D-glu-meso-2,6-diaminopimeloyl-D-ala-D-ala [cytosol] => 2 H+ [cytosol] + 2 Undecaprenyl diphosphate [cytosol] + Two linked disacharide pentapeptide murein units (uncrosslinked, middle of chain) [periplasm]. Murein polymerizing transglycosylase, encoded by WP_074203655.1 or WP_074205081.1 or WP_074205927.1.
- Two linked disacharide pentapeptide murein units (uncrosslinked, middle of chain) => D-Alanine + Two disacharide linked murein units, pentapeptide crosslinked tetrapeptide (A2pm->D-ala) (middle of chain) in the periplasm. Murein crosslinking transpeptidase 1A:(A2pm->D-ala) (periplasm), encoded by WP_074205354.1 or WP_074205927.1.
- H2O + Two disacharide linked murein units, pentapeptide crosslinked tetrapeptide (A2pm->D-ala) (middle of chain) => D-Alanine + Two disacharide linked murein units, tetrapeptide corsslinked tetrapeptide (A2pm->D-ala) (middle of chain) in the periplasm. Murein D,D-carboxypeptidase (murein5px4p) (periplasm) (EC 3.4.16.4), encoded by WP_074205512.1.
- Two linked disacharide pentapeptide murein units (uncrosslinked, middle of chain) => D-Alanyl-D-alanine + Two disacharide linked murein units, pentapeptide corsslinked tripeptide (A2pm->A2pm) (middle of chain) in the periplasm. Murein crosslinking transpeptidase 1B:(A2pm->A2pm) (periplasm), encoded by WP_074205354.1.
- H2O + Two linked disacharide pentapeptide murein units (uncrosslinked, middle of chain) => D-Alanine + Two linked disacharide pentapeptide and tetrapeptide murein units (uncrosslinked, middle of chain) in the periplasm. Murein D,D-carboxypeptidase (murein5p5p) (periplasm) (EC 3.4.16.4), encoded by WP_074205512.1.
- H2O + Two linked disacharide pentapeptide and tetrapeptide murein units (uncrosslinked, middle of chain) => D-Alanine + Two linked disacharide tetrapeptide murein units (uncrosslinked, middle of chain) in the periplasm. Murein D,D-carboxypeptidase (murein5p4p) (periplasm) (EC 3.4.16.4), encoded by WP_074205512.1.
- H2O + Two linked disacharide tetrapeptide murein units (uncrosslinked, middle of chain) => D-Alanine + Two linked disacharide tetrapeptide and tripeptide murein units (uncrosslinked, middle of chain) in the periplasm. Murein L,D-carboxypeptidase (murein4p4p) (periplasm) (EC 3.4.17.13), no gene assigned.
- Undecaprenyl-diphospho-N-acetylmuramoyl-(N-acetylglucosamine)-L-ala-D-glu-meso-2,6-diaminopimeloyl-D-ala-D-ala [cytosol] + Two linked disacharide pentapeptide murein units (uncrosslinked, middle of chain) [periplasm] => H+ [cytosol] + Undecaprenyl diphosphate [cytosol] + Three linked disacharide pentapeptide murein units (uncrosslinked, middle of chain) [periplasm]. Murein polymerizing transglycosylase 2 (three linked units), encoded by WP_074205420.1.
- Three linked disacharide pentapeptide murein units (uncrosslinked, middle of chain) => 2 D-Alanine + Three disacharide linked murein units (pentapeptide crosslinked tetrapeptide (A2pm->D-ala) tetrapeptide corsslinked tetrapeptide (A2pm->D-ala)) (middle of chain) in the periplasm. Murein crosslinking transpeptidase 1A:(A2pm->D-ala) (periplasm), encoded by WP_074205354.1 or WP_074205927.1.
- H2O + Three disacharide linked murein units (pentapeptide crosslinked tetrapeptide (A2pm->D-ala) tetrapeptide corsslinked tetrapeptide (A2pm->D-ala)) (middle of chain) => D-Alanine + Three disacharide linked murein units (tetrapeptide crosslinked tetrapeptide (A2pm->D-ala) & tetrapeptide corsslinked tetrapeptide (A2pm->D-ala)) (middle of chain) in the periplasm. Murein D,D-carboxypeptidase (murein5px4px4p) (periplasm) (EC 3.4.16.4), encoded by WP_074205512.1.

Genes: WP_074205354.1, WP_074205927.1, WP_074205512.1, WP_074203655.1, WP_074205081.1, WP_074205420.1